One subsystem of phaeogem Schizocladia ischiensis, a genome-scale metabolic model of Schizocladia ischiensis: 4 reactions and 13 genes.

- D-threo-isocitrate <-> glyoxylate + succinate in the cytosol. ICL, encoded by (S_ischiensis_contig28_8458_1) or (S_ischiensis_contig106_1874_1) or (S_ischiensis_contig23_7004_1) or (S_ischiensis_contig1_249_1) or (S_ischiensis_contig62_17070_1) or (S_ischiensis_contig20_6157_1).
- acetyl-CoA + H2O + glyoxylate -> H+ + (S)-malate + coenzyme A in the cytosol. L-Malate glyoxylate-lyase (CoA-acetylating), encoded by S_ischiensis_contig23_7004_1.
- (S)-malate + NAD+ <-> oxaloacetate + NADH + H+ in the cytosol. (S)-malate:NAD+ oxidoreductase, encoded by (S_ischiensis_contig1_869_1) or (S_ischiensis_contig4_12141_1) or (S_ischiensis_contig21_6464_1) or (S_ischiensis_contig49_13976_1) or (S_ischiensis_contig38_11548_1) or (S_ischiensis_contig21_6464_1 and S_ischiensis_contig1_869_1) or (S_ischiensis_contig4_12033_1).
- acetyl-CoA + H2O + oxaloacetate -> H+ + citrate + coenzyme A in the cytosol. Citrate oxaloacetate-lyase ((pro-3S)-CH2COO- -> acetyl-CoA), encoded by S_ischiensis_contig22_6588_1.

Subsystem: glyoxylate cycle